Glutamine biosynthesis in Methylovirgula ligni BW863

Genome GCF_004135935.1 (Alphaproteobacteria); 5 of 6 orthologous groups present.

- GlnA, Glutamine synthetase (COG0174; EC 6.3.1.2): CWB41_RS02755 (WP_115836306.1, 433 aa), CWB41_RS08505 (WP_115834696.1, 345 aa), CWB41_RS13645 (WP_115837876.1, 469 aa), CWB41_RS16000 (WP_115836009.1, 433 aa)
- GltB1, Glutamate synthase domain 1 (COG0067; EC 1.4.1.13): CWB41_RS00005 (WP_245441057.1, 1562 aa), CWB41_RS02770 (WP_115837962.1, 296 aa)
- GltB2, Glutamate synthase domain 2 (COG0069; EC 1.4.1.13): CWB41_RS00005 (WP_245441057.1, 1562 aa), CWB41_RS02760 (WP_129396382.1, 444 aa), CWB41_RS12500 (WP_129396491.1, 444 aa)
- GltB3, Glutamate synthase domain 3 (COG0070; EC 1.4.1.13): CWB41_RS00005 (WP_245441057.1, 1562 aa), CWB41_RS02765 (WP_115837960.1, 250 aa)
- GltD, NADPH-dependent glutamate synthase small chain (COG0493; EC 1.4.1.13): CWB41_RS16075 (WP_115835997.1, 472 aa)
Not found in this genome: GdhA (COG0334)
